Lysine metabolism in Aquimarina macrocephali JAMB N27
Subsystem of EMBL GEMs Aquimarina macrocephali JAMB N27, a genome-scale metabolic model of Aquimarina macrocephali JAMB N27. It holds 16 reactions and 9 genes.
The model file names no subsystems; reactions are grouped by the subsystem or pathway that their identifiers have in BiGG, VMH, KEGG or MetaCyc, so a group may be only a fragment of its pathway.

1. Lysine oxygenase (LYSMO), EC 1.13.12.2
   L-Lysine + O2 → CO2 + H+ + H2O + 5-Aminopentanamide  (cytosol)

2. APENTAMAH, EC 3.5.1.30
   H2O + 5-Aminopentanamide → 5-Aminopentanoate + Ammonia  (cytosol)
   Genes: WP_024768349.1

3. 5-aminopentanoate:2-oxoglutarate aminotransferase (APTNAT), EC 2.6.1.48
   2-Oxoglutarate + 5-Aminopentanoate ⇌ L-Glutamate + 5-Oxopentanoate  (cytosol)
   Genes: WP_024769372.1

4. 2 aminoadipate transaminase (AATA), EC 2.6.1.39
   L-Glutamate + 2 Oxoadipate ⇌ 2-Oxoglutarate + L 2 Aminoadipate  (cytosol)

5. Glutarate-semialdehyde:NAD+ oxidoreductase (OXPTNDH), EC 1.2.1.20
   H2O + NAD+ + 5-Oxopentanoate → 2 H+ + NADH + Glutarate  (cytosol)
   Genes: WP_024769089.1 or WP_024771114.1

6. Glutaryl-CoA synthetase (GLCOAS), EC 6.2.1.6
   ATP + CoA + Glutarate → ADP + Phosphate + Glutaryl-CoA  (cytosol)
   Genes: WP_024769300.1

7. Glutaryl-CoA dehydrogenase (citosol) (GLUTCOADHc), EC 1.3.99.7
   FAD + H+ + Glutaryl-CoA → Crotonoyl-CoA + CO2 + FADH2  (cytosol)
   Genes: WP_024772472.1

8. Lysine racemase (LYSRC), EC 5.1.1.9
   L-Lysine ⇌ D-Lysine  (cytosol)

9. D Lysinepyruvate aminotransferase (DLYSPYRAT)
   Pyruvate + D-Lysine ⇌ D-Alanine + 6-Amino-2-oxohexanoate  (cytosol)

10. PPD2CSPp spontaneous cyclization reaction (AOXHEXCYCL)
   6-Amino-2-oxohexanoate ⇌ H2O + Delta1-Piperideine-2-carboxylate  (cytosol)

11. L PipecolateNADP 2 oxidoreductase (1PPDCRc), EC 1.5.1.21
   H+ + NADPH + Delta1-Piperideine-2-carboxylate → NADP+ + L-Pipecolate  (cytosol)

12. L Pipecolateoxygen 1 6 oxidoreductase (LPCOXc), EC 1.5.3.7
   O2 + L-Pipecolate → H+ + Hydrogen peroxide + 2,3,4,5-Tetrahydropyridine-2-carboxylate  (cytosol)

13. AAPSAS (AADSACYCL), EC 1.2.1.31, 1.4.1.18
   H+ + H2O + 2,3,4,5-Tetrahydropyridine-2-carboxylate ⇌ L 2 Aminoadipate 6 semialdehyde  (cytosol)

14. L-aminoadipate-semialdehyde dehydrogenase (NADH) (AASAD3), EC 1.2.1.31
   H2O + NAD+ + L 2 Aminoadipate 6 semialdehyde → 2 H+ + NADH + L 2 Aminoadipate  (cytosol)
   Genes: WP_024769745.1

15. 2 Oxoadipatelipoamde 2 oxidoreductase decarboxylating and acceptor succinylating (OXOADLR), EC 1.2.4.2
   H+ + 2 Oxoadipate + Lipoamide → CO2 + S-Glutaryldihydrolipoamide  (cytosol)
   Genes: WP_024772433.1

16. Glutaryl CoAdihydrolipoamide S succinyltransferase (GLCOASYNT), EC 2.3.1.61
   CoA + S-Glutaryldihydrolipoamide → Dihydrolipoamide + Glutaryl-CoA  (cytosol)
   Genes: WP_024772434.1

Genes: WP_024769745.1, WP_024768349.1, WP_024769372.1, WP_024769300.1, WP_024772434.1, WP_024772472.1, WP_024772433.1, WP_024769089.1, WP_024771114.1